Lipopolysaccharide biosynthesis in Salinimonas marina

Class: Bacterial outer membrane biogenesis. Proteins placed by automatic annotation (unreviewed entries).

Member: 3-deoxy-8-phosphooctulonate synthase (EC 2.5.1.55). Genes: kdsA (IT774_10460, A0A7S9DVL0)
  D-arabinose 5-phosphate + phosphoenolpyruvate + H2O = 3-deoxy-alpha-D-manno-2-octulosonate-8-phosphate + phosphate [RHEA:14053]
Member: Kdo2-lipid IVA acyltransferase (EC 2.3.1.241). Genes: lpxL (IT774_04045, A0A7S9DYL2)
  an alpha-Kdo-(2->4)-alpha-Kdo-(2->6)-lipid IVA + a fatty acyl-[ACP] = an alpha-Kdo-(2->4)-alpha-Kdo-(2->6)-(acyl)-lipid IVA + holo-[ACP] [RHEA:69396]
